# beta-Alanine metabolism - Ornithorhynchus anatinus (platypus)
KEGG pathway oaa00410
Organism: Ornithorhynchus anatinus (platypus) (Eukaryotes > Animals > Mammals > Monotremata)
Derived from the reference map by orthology, which does not show that the pathway is active here.
Class: Metabolism > Metabolism of other amino acids

Malonate semialdehyde pathway, propanoyl-CoA => acetyl-CoA (module M00013, partly present)
Step 1: Propanoyl-CoA <=> Propenoyl-CoA. Electron-transferring flavoprotein + Propanoyl-CoA <=> Reduced electron-transferring flavoprotein + Propenoyl-CoA (R04432, EC 1.3.8.1). Catalysed by butyryl-CoA dehydrogenase: ACADS (100090404). Alternatively: Propanoyl-CoA + Oxygen <=> Propenoyl-CoA + Hydrogen peroxide (R12356, EC 1.3.3.6). Catalysed by acyl-CoA oxidase: ACOX1 (100083493), ACOX3 (103169536).
Step 2: Propenoyl-CoA <=> 3-Hydroxypropionyl-CoA. 3-Hydroxypropionyl-CoA <=> Propenoyl-CoA + H2O (R03045, EC 4.2.1.17). Catalysed by enoyl-CoA hydratase: ECHS1 (100082869); enoyl-CoA hydratase / 3-hydroxyacyl-CoA dehydrogenase / 3,2-trans-enoyl-CoA isomerase: EHHADH (100082172); enoyl-CoA hydratase / long-chain 3-hydroxyacyl-CoA dehydrogenase: HADHA (100077524).
Step 3: 3-Hydroxypropionyl-CoA <=> 3-Hydroxypropanoate. 3-Hydroxypropanoate + CoA <=> 3-Hydroxypropionyl-CoA + H2O (R03158, EC 3.1.2.4). Catalysed by 3-hydroxyisobutyryl-CoA hydrolase: HIBCH (100084964).
Step 4: 3-Hydroxypropanoate <=> 3-Oxopropanoate. Reaction R01608. No gene is listed for this step.
Step 5: 3-Oxopropanoate => Acetyl-CoA. 3-Oxopropanoate + CoA + NAD+ <=> Acetyl-CoA + CO2 + NADH + H+ (R00705, EC 1.2.1.18, 1.2.1.27). Catalysed by malonate-semialdehyde dehydrogenase (acetylating) / methylmalonate-semialdehyde dehydrogenase: ALDH6A1 (100087810). Alternatively: 3-Oxopropanoate + CoA + NADP+ <=> Acetyl-CoA + CO2 + NADPH + H+ (R00706, EC 1.2.1.18). Catalysed by malonate-semialdehyde dehydrogenase (acetylating) / methylmalonate-semialdehyde dehydrogenase: ALDH6A1.

Further reactions
  beta-Alanine <=> 3-Oxopropanoate. beta-Alanine + 2-Oxoglutarate <=> 3-Oxopropanoate + L-Glutamate (R00908, EC 2.6.1.19). Catalysed by 4-aminobutyrate aminotransferase / (S)-3-amino-2-methylpropionate transaminase: ABAT (100075373).
  beta-Alanine <=> beta-Alanyl-L-lysine. ATP + L-Lysine + beta-Alanine <=> ADP + Orthophosphate + beta-Alanyl-L-lysine (R00910, EC 6.3.2.11). Catalysed by carnosine synthase: 100087096, CARNS1 (100681134).
  beta-Alanine => beta-Alanyl-L-arginine. ATP + L-Arginine + beta-Alanine <=> ADP + Orthophosphate + beta-Alanyl-L-arginine (R00912, EC 6.3.2.11). Catalysed by carnosine synthase: 100087096, CARNS1.
  beta-Alanine => Carnosine. ATP + L-Histidine + beta-Alanine <=> ADP + Orthophosphate + Carnosine (R01164, EC 6.3.2.11). Catalysed by carnosine synthase: 100087096, CARNS1.
  Carnosine => beta-Alanine + L-Histidine. Carnosine + H2O <=> beta-Alanine + L-Histidine (R01166, EC 3.4.13.18, 3.4.13.20). Catalysed by beta-Ala-His dipeptidase: CNDP1 (100076860); cytosolic nonspecific dipeptidase: 100076934.
  beta-Alanine => beta-Alanyl-N(pi)-methyl-L-histidine. ATP + N(pi)-Methyl-L-histidine + beta-Alanine <=> ADP + Orthophosphate + beta-Alanyl-N(pi)-methyl-L-histidine (R03286, EC 6.3.2.11). Catalysed by carnosine synthase: 100087096, CARNS1.
  beta-Alanyl-N(pi)-methyl-L-histidine => beta-Alanine. beta-Alanyl-N(pi)-methyl-L-histidine + H2O <=> beta-Alanine + N(pi)-Methyl-L-histidine (R03288, EC 3.4.13.20). Catalysed by beta-Ala-His dipeptidase: CNDP1.
  L-Aspartate => beta-Alanine. L-Aspartate <=> beta-Alanine + CO2 (R00489, EC 4.1.1.15). Catalysed by glutamate decarboxylase: GAD2 (100075098), GAD1 (100077642).
  Malonyl-CoA => Acetyl-CoA. Malonyl-CoA <=> Acetyl-CoA + CO2 (R00233, EC 4.1.1.9). Catalysed by malonyl-CoA decarboxylase: MLYCD (100077493).
  5,6-Dihydrouracil <=> Uracil. 5,6-Dihydrouracil + NADP+ <=> Uracil + NADPH + H+ (R00978, EC 1.3.1.2). Catalysed by dihydropyrimidine dehydrogenase (NADP+): DPYD (100077139).
  3-Ureidopropionate <=> beta-Alanine. 3-Ureidopropionate + H2O <=> beta-Alanine + CO2 + Ammonia (R00905, EC 3.5.1.6). Catalysed by beta-ureidopropionase: UPB1 (100084610).
  3-Aminopropanal => beta-Alanine. 3-Aminopropanal + NAD+ + H2O <=> beta-Alanine + NADH + H+ (R00904, EC 1.2.1.3, 1.2.1.5). Catalysed by aldehyde dehydrogenase (NAD+): ALDH2 (100074904), ALDH1B1 (100090227), ALDH3A2 (100076898); aldehyde dehydrogenase (NAD(P)+): ALDH3A1 (100077088), ALDH1A3 (100083368); aldehyde dehydrogenase family 9 member A1: ALDH9A1 (100076925); aldehyde dehydrogenase family 7 member A1: ALDH7A1 (100074256).
  4-Aminobutyraldehyde => 4-Aminobutanoate. 4-Aminobutyraldehyde + NAD+ + H2O <=> 4-Aminobutanoate + NADH + H+ (R02549, EC 1.2.1.3). Catalysed by aldehyde dehydrogenase (NAD+): ALDH2, ALDH1B1, ALDH3A2; aldehyde dehydrogenase family 9 member A1: ALDH9A1; aldehyde dehydrogenase family 7 member A1: ALDH7A1.

Other genes on the map
  100079647: spermidine synthase-like [K00797; EC 2.5.1.16]
  SMS (100083114): spermine synthase-like [K00802; EC 2.5.1.22]
  ACADM (100074936): medium-chain specific acyl-CoA dehydrogenase [K00249; EC 1.3.8.7]

Compounds on the reference map, across all species
Acetyl-CoA; L-Aspartate; Malonyl-CoA; beta-Alanine; Propanoyl-CoA; Uracil; L-Histidine; 3-Oxopropanoate; Spermidine; 4-Aminobutanoate; Malonate; Carnosine; 5,6-Dihydrouracil; 4-Aminobutyraldehyde; Spermine; Propynoate; Pantothenate; Propenoyl-CoA; 1,3-Diaminopropane; 3-Hydroxypropanoate; N-Acetyl-beta-alanine; beta-Alanyl-N(pi)-methyl-L-histidine; beta-Alanyl-CoA; 3-Ureidopropionate; D-4'-Phosphopantothenate; Quinolinate; beta-Alanyl-L-arginine; beta-Alanyl-L-lysine; 3-Aminopropanal; 3-Hydroxypropionyl-CoA; beta-Nitropropanoate; 3-Aminopropiononitrile

Modules complete in this genome
  Pyrimidine degradation, uracil => beta-alanine, thymine => 3-aminoisobutanoate (M00046)

Related pathways
  Fatty acid biosynthesis; Pyrimidine metabolism; Alanine, aspartate and glutamate metabolism; Arginine and proline metabolism; Propanoate metabolism; Pantothenate and CoA biosynthesis
